MapMan bin: RNA processing > RNA 5'-end capping > CBP80-CBP20 mRNA Cap-Binding complex (CBC) > component CBP20
Species: Lactuca sativa
Database: MapMan bin assignment (PLAZA 5.0)
Identifier: 16.1.3.2
Parent bin: RNA processing > RNA 5'-end capping > CBP80-CBP20 mRNA Cap-Binding complex (CBC)

Genes assigned to this bin (2):
- Lsat_1_v5_gn_4_146681
- Lsat_1_v5_gn_2_108860
